A KEGG organism pathway
Organism: Carcharhinus amblyrhynchos (grey reef shark)
The steps and any description are KEGG's general ones. This genome's genes are matched to them by orthology.
Only part of this genome's gene assignments is listed here.

[Reactions]
alpha-D-Glucose => alpha-D-Glucose 6-phosphate. ATP + alpha-D-Glucose <=> ADP + alpha-D-Glucose 6-phosphate (R01786, EC 2.7.1.1). Catalysed by hexokinase: hk1 (145354282), hk2 (145361290).
3-Phospho-D-glycerate <=> 2-Phospho-D-glycerate. 2-Phospho-D-glycerate <=> 3-Phospho-D-glycerate (R01518, EC 5.4.2.11). Catalysed by 2,3-bisphosphoglycerate-dependent phosphoglycerate mutase: pgam1b (145354522), LOC145361315 (145361315); bisphosphoglycerate/phosphoglycerate mutase: bpgm (145355310).
Phosphoenolpyruvate => Pyruvate. ATP + Pyruvate <=> ADP + Phosphoenolpyruvate (R00200, EC 2.7.1.40). Catalysed by pyruvate kinase: pkma (145360764).
Enzyme N6-(dihydrolipoyl)lysine <=> Enzyme N6-(lipoyl)lysine. Enzyme N6-(dihydrolipoyl)lysine + NAD+ <=> Enzyme N6-(lipoyl)lysine + NADH + H+ (R07618, EC 1.8.1.4). Catalysed by dihydrolipoyl dehydrogenase: dld (145355254).
beta-D-Glucose => beta-D-Glucose 6-phosphate. ATP + beta-D-Glucose <=> ADP + beta-D-Glucose 6-phosphate (R01600, EC 2.7.1.1). Catalysed by hexokinase: hk1, hk2.
3-Phospho-D-glyceroyl phosphate <=> 2,3-Bisphospho-D-glycerate (R01662, EC 5.4.2.4). Catalysed by bisphosphoglycerate/phosphoglycerate mutase: bpgm.
2,3-Bisphospho-D-glycerate <=> 3-Phospho-D-glycerate. 2,3-Bisphospho-D-glycerate + Protein histidine <=> 3-Phospho-D-glycerate + Protein N(tau)-phospho-L-histidine (R01516, EC 5.4.2.11). Catalysed by bisphosphoglycerate/phosphoglycerate mutase: bpgm.
Acetate => Acetyl-CoA. ATP + Acetate + CoA <=> AMP + Diphosphate + Acetyl-CoA (R00235, EC 6.2.1.1). Catalysed by acetyl-CoA synthetase: acss2 (145353878).
D-Glucose 1-phosphate <=> alpha-D-Glucose 6-phosphate (R00959, EC 5.4.2.2). Catalysed by phosphoglucomutase: pgm1 (145347797).

This pathway is Glycolysis / Gluconeogenesis - Carcharhinus amblyrhynchos (grey reef shark).
KEGG pathway camb00010
Class: Metabolism > Carbohydrate metabolism
